L-proline biosynthesis in Sphingosinicella soli

Class: Amino-acid biosynthesis. Proteins placed by automatic annotation (unreviewed entries).

Sub-pathway: L-glutamate 5-semialdehyde from L-glutamate
Step 1 of 2: glutamate 5-kinase (EC 2.7.2.11). Genes: proB (GGQ98_001301, A0A7W7F6K6)
  L-glutamate + ATP = L-glutamyl 5-phosphate + ADP [RHEA:14877]
Step 2 of 2: glutamate-5-semialdehyde dehydrogenase (EC 1.2.1.41). Genes: proA (GGQ98_001302, A0A7W7F8I6)
  L-glutamate 5-semialdehyde + phosphate + NADP(+) = L-glutamyl 5-phosphate + NADPH + H(+) [RHEA:19541]

Sub-pathway: L-proline from L-glutamate 5-semialdehyde
Step 1 of 1: pyrroline-5-carboxylate reductase (EC 1.5.1.2). Genes: proC (GGQ98_002148, A0A7W7B3M5)
  L-proline + NAD(+) = (S)-1-pyrroline-5-carboxylate + NADH + 2 H(+) [RHEA:14105]
  L-proline + NADP(+) = (S)-1-pyrroline-5-carboxylate + NADPH + 2 H(+) [RHEA:14109]
